L-phenylalanine degradation in Vibrio genomosp. F6 str. FF-238

Class: Amino-acid degradation. Proteins placed by automatic annotation (unreviewed entries).

Sub-pathway: acetoacetate and fumarate from L-phenylalanine
Step 1 of 6: phenylalanine 4-monooxygenase (EC 1.14.16.1). Genes: A130_07070 (A0A1E5CUK3)
  (6R)-L-erythro-5,6,7,8-tetrahydrobiopterin + L-phenylalanine + O2 = (4aS,6R)-4a-hydroxy-L-erythro-5,6,7,8-tetrahydrobiopterin + L-tyrosine [RHEA:20273]
